thyroid hormone metabolism II (via conjugation and/or degradation)

Organism: Homo sapiens
Source: HumanCyc (gene list; steps from MetaCyc)
The source copy stores no step order; order and directions below are inferred from shared metabolites.

Reactions in order:
1. 3,5,3'-triiodo-L-thyronine + iodide + an oxidized electron carrier + H+ <=> L-thyroxine + a reduced two electron carrier (EC 1.21.99.4; THYROXINE-DEIODINASE-RXN)
   enzyme: L-thyroxine 5'-deiodinase, encoded by DIO2; cofactors: selenide, L-selenocysteine
2. 3,5,3'-triiodo-L-thyronine => 3,3',5-triiodothyroacetate (RXN-10611)
3. UDP-α-D-glucuronate + 3,3',5-triiodothyroacetate => triiodothyroacetate ester glucuronide + UDP (EC 2.4.1.17; RXN-10618)
4. UDP-α-D-glucuronate + 3,3',5-triiodothyroacetate => triiodothyroacetate ether glucuronide + UDP + H+ (EC 2.4.1.17; RXN-10619)
   follows step 2
5. UDP-α-D-glucuronate + 3,5,3'-triiodo-L-thyronine => 3,5,3'-triiodo-L-thyronine phenolic β-D-glucuronide + UDP + H+ (EC 2.4.1.17; RXN-10607)
   enzyme: 3,5,3'-triiodo-L-thyronine phenol UDP-glucuronosyltransferase, encoded by UGT1A8
   follows step 1
6. UDP-α-D-glucuronate + 3,5,3'-triiodo-L-thyronine => 3,5,3'-triiodo-L-thyronine acyl β-D-glucuronide + UDP + H+ (EC 2.4.1.17; RXN-10609)
   enzyme: 3,5,3'-triiodo-L-thyronine acyl UDP-glucuronosyltransferase, encoded by UGT1A3
   follows step 1
7. 3,5,3'-triiodo-L-thyronine => thyronamine (RXN-10613)
   follows step 1
8. 3,5,3'-triiodo-L-thyronine + 3'-phosphoadenylyl-sulfate => adenosine 3',5'-bisphosphate + H+ + triiodothyronine sulfate (EC 2.8.2.1; RXN-10615)
   enzyme: 3,5,3'-triiodo-L-thyronine sulfotransferase, encoded by SULT1A2
   enzyme: 3,5,3'-triiodo-L-thyronine sulfotransferase, encoded by SULT1A1; inhibited by 2,6-dichloro-4-nitrophenol
   follows step 1
9. L-thyroxine => tetraiodothyroacetate (RXN-10610)
10. UDP-α-D-glucuronate + tetraiodothyroacetate => tetraiodothyroacetate ether glucuronide + UDP + H+ (EC 2.4.1.17; RXN-10616)
11. UDP-α-D-glucuronate + tetraiodothyroacetate => tetraiodothyroacetate ester glucuronide + UDP (EC 2.4.1.17; RXN-10617)
   follows step 9
12. UDP-α-D-glucuronate + L-thyroxine => L-thyroxine phenolic β-D-glucuronide + UDP + H+ (EC 2.4.1.17; RXN-10606)
   enzyme: L-thyroxine phenol UDP-glucuronosyltransferase, encoded by UGT1A3; inhibited by troglitazone, emodin, imipramine, α-bilirubin, 17β-estradiol, 26,26,26,27,27,27-hexafluoro-1α,23(S),25-trihydroxyvitamin D3
13. UDP-α-D-glucuronate + L-thyroxine => L-thyroxine acyl β-D-glucuronide + UDP + H+ (EC 2.4.1.17; RXN-10608)
   enzyme: L-thyroxine acyl UDP-glucuronosyltransferase, encoded by UGT1A3
14. L-thyroxine => 3-iodothyronamine (RXN-10612)
15. L-thyroxine + 3'-phosphoadenylyl-sulfate => adenosine 3',5'-bisphosphate + H+ + thyroxine sulfate (EC 2.8.2.1; RXN-10614)
   enzyme: L-thyroxine sulfotransferase, encoded by SULT1A1, SULT1A2

Genes (7): DIO2, UGT1A8, UGT1A3, SULT1A2, SULT1A1, DIO1, UGT2B11

Identifier: PWY-6261
Pathway class: Thyroid Hormone Metabolism
Expected taxonomic range: Vertebrata
Key reactions: 3,5,3'-triiodo-L-thyronine sulfotransferase; L-thyroxine sulfotransferase; 3,5,3'-triiodo-L-thyronine acyl UDP-glucuronosyltransferase; L-thyroxine acyl UDP-glucuronosyltransferase; 3,5,3'-triiodo-L-thyronine phenol UDP-glucuronosyltransferase; L-thyroxine phenol UDP-glucuronosyltransferase
